MapMan bin: Cell wall organisation > callose > callose synthase
Species: Setaria viridis
Database: MapMan bin assignment (PLAZA 5.0)
Identifier: 21.7.1
Parent bin: Cell wall organisation > callose

Genes assigned to this bin (11):
LOC117834189 LOC117837222 LOC117838356 LOC117840268 LOC117841702 LOC117851975 LOC117852184 LOC117856858 LOC117857170 LOC117857200 LOC117859212
